5-methoxycarbonylmethyl-2-thiouridine-tRNA biosynthesis in Oceanites oceanicus

Class: tRNA modification. Proteins placed by automatic annotation (unreviewed entries).

Other members. Genes: Elp2 (OCEOCE_R05963, A0A7K8UAN6), Urm1 (OCEOCE_R00466, A0A7K8UAN7), Elp4 (OCEOCE_R02867, A0A7K8UI31), Elp1 (OCEOCE_R02915, A0A7K8UL81), Elp6 (OCEOCE_R07324, A0A7K8UMA5)
